A KEGG organism pathway
Organism: Molossus molossus (Pallas's mastiff bat) (Eukaryotes > Animals > Mammals > Chiroptera)
Projected from a reference pathway through KEGG orthologs, so not all of it need apply to this organism.

## Reaction sequence 1
1) Pantothenate => D-4'-Phosphopantothenate. ATP + Pantothenate <=> ADP + D-4'-Phosphopantothenate (R03018, EC 2.7.1.33). Catalysed by type II pantothenate kinase: PANK1 (118632662), PANK2 (118618500), PANK3 (118615381).
2) D-4'-Phosphopantothenate => (R)-4'-Phosphopantothenoyl-L-cysteine. ATP + D-4'-Phosphopantothenate + L-Cysteine <=> AMP + Diphosphate + (R)-4'-Phosphopantothenoyl-L-cysteine (R04230, EC 6.3.2.51). Catalysed by phosphopantothenate---cysteine ligase (ATP): PPCS (118626463).
3) (R)-4'-Phosphopantothenoyl-L-cysteine => Pantetheine 4'-phosphate. (R)-4'-Phosphopantothenoyl-L-cysteine <=> Pantetheine 4'-phosphate + CO2 (R03269, EC 4.1.1.36). Catalysed by phosphopantothenoylcysteine decarboxylase: PPCDC (118641947).
4) Pantetheine 4'-phosphate <=> Dephospho-CoA. ATP + Pantetheine 4'-phosphate <=> Diphosphate + Dephospho-CoA (R03035, EC 2.7.7.3). Catalysed by phosphopantetheine adenylyltransferase / dephospho-CoA kinase: COASY (118633904).
5) Dephospho-CoA => CoA. ATP + Dephospho-CoA <=> ADP + CoA (R00130, EC 2.7.1.24). Catalysed by phosphopantetheine adenylyltransferase / dephospho-CoA kinase: COASY.

## Reaction sequence 2
1) Uracil <=> 5,6-Dihydrouracil. 5,6-Dihydrouracil + NADP+ <=> Uracil + NADPH + H+ (R00978, EC 1.3.1.2). Catalysed by dihydropyrimidine dehydrogenase (NADP+): DPYD (118637328).
2) 5,6-Dihydrouracil => 3-Ureidopropionate. 5,6-Dihydrouracil + H2O <=> 3-Ureidopropionate (R02269, EC 3.5.2.2). Catalysed by dihydropyrimidinase: DPYS (118631651).
3) 3-Ureidopropionate => beta-Alanine. 3-Ureidopropionate + H2O <=> beta-Alanine + CO2 + Ammonia (R00905, EC 3.5.1.6). Catalysed by beta-ureidopropionase: UPB1 (118640292).
4) New starting compound: Thymine => (R)-5,6-Dihydrothymine. (R)-5,6-Dihydrothymine + NADP+ <=> Thymine + NADPH + H+ (R01415, EC 1.3.1.2). Catalysed by dihydropyrimidine dehydrogenase (NADP+): DPYD.
5) (R)-5,6-Dihydrothymine => (R)-3-Ureidoisobutyrate. (R)-5,6-Dihydrothymine + H2O <=> (R)-3-Ureidoisobutyrate (R03055, EC 3.5.2.2). Catalysed by dihydropyrimidinase: DPYS.
6) (R)-3-Ureidoisobutyrate => (R)-3-Amino-2-methylpropanoate. (R)-3-Ureidoisobutyrate + H2O <=> (R)-3-Amino-2-methylpropanoate + CO2 + Ammonia (R04666, EC 3.5.1.6). Catalysed by beta-ureidopropionase: UPB1.

## Further reactions
  L-Valine <=> 3-Methyl-2-oxobutanoic acid. L-Valine + 2-Oxoglutarate <=> 3-Methyl-2-oxobutanoic acid + L-Glutamate (R01214, EC 2.6.1.42). Catalysed by branched-chain amino acid aminotransferase: BCAT1 (118624125), BCAT2 (118638563).
  L-Aspartate => beta-Alanine. L-Aspartate <=> beta-Alanine + CO2 (R00489, EC 4.1.1.11). Catalysed by sulfinoalanine decarboxylase / aspartate 1-decarboxylase: GADL1 (118633204), CSAD (118624161).
  3-Aminopropanal => beta-Alanine. 3-Aminopropanal + NAD+ + H2O <=> beta-Alanine + NADH + H+ (R00904, EC 1.2.1.3). Catalysed by aldehyde dehydrogenase (NAD+): ALDH2 (118640421), ALDH3A2 (118641261), ALDH1B1 (118630203), ALDH16A1 (118638578).
  Pantetheine 4'-phosphate <=> Dephospho-CoA. Dephospho-CoA + H2O <=> Pantetheine 4'-phosphate + AMP (R03036, EC 3.6.1.9). Catalysed by ectonucleotide pyrophosphatase/phosphodiesterase family member 1/3: ENPP3 (118621088), ENPP1 (118621134).
  CoA + Apo-[acyl-carrier protein] => Acyl-carrier protein + Adenosine 3',5'-bisphosphate. CoA + Apo-[acyl-carrier protein] <=> Adenosine 3',5'-bisphosphate + Acyl-carrier protein (R01625, EC 2.7.8.-). Catalysed by 4'-phosphopantetheinyl transferase: AASDHPPT (118628372).
  Pantetheine => Pantetheine 4'-phosphate. ATP + Pantetheine <=> ADP + Pantetheine 4'-phosphate (R02971, EC 2.7.1.33). Catalysed by type II pantothenate kinase: PANK1, PANK2, PANK3.
  Pantetheine => Pantothenate. Pantetheine + H2O <=> Pantothenate + Cysteamine (R02973, EC 3.5.1.92). Catalysed by pantetheine hydrolase: VNN2 (118621074), 118621116, 118621118.
  N-((R)-Pantothenoyl)-L-cysteine => (R)-4'-Phosphopantothenoyl-L-cysteine. ATP + N-((R)-Pantothenoyl)-L-cysteine <=> ADP + (R)-4'-Phosphopantothenoyl-L-cysteine (R04391, EC 2.7.1.33). Catalysed by type II pantothenate kinase: PANK1, PANK2, PANK3.

The pathway described above: Pantothenate and CoA biosynthesis - Molossus molossus (Pallas's mastiff bat)
KEGG pathway mmf00770
Class: Metabolism > Metabolism of cofactors and vitamins

## Modules complete in this genome
  Pyrimidine degradation, uracil => beta-alanine, thymine => 3-aminoisobutanoate (M00046)
  Coenzyme A biosynthesis, pantothenate => CoA (M00120)
